Alanine, aspartate and glutamate metabolism - Pontibacter actiniarum
KEGG pathway pact00250
Organism: Pontibacter actiniarum (Prokaryotes > Bacteria > Bacteroidota > Pontibacter)
Derived from the reference map by orthology, which does not show that the pathway is active here.
Only part of this genome's gene assignments is listed here.
Class: Metabolism > Amino acid metabolism

Reactions
Succinate semialdehyde => Succinate. Succinate semialdehyde + NAD+ + H2O <=> Succinate + NADH + H+ (R00713, EC 1.2.1.16). Catalysed by succinate-semialdehyde dehydrogenase / glutarate-semialdehyde dehydrogenase: CA264_02675.
Succinate semialdehyde => Succinate. Succinate semialdehyde + NADP+ + H2O <=> Succinate + NADPH + H+ (R00714, EC 1.2.1.16, 1.2.1.79). Catalysed by succinate-semialdehyde dehydrogenase / glutarate-semialdehyde dehydrogenase: CA264_02675.
L-Glutamate <=> Ammonia + 2-Oxoglutarate. L-Glutamate + NAD+ + H2O <=> 2-Oxoglutarate + Ammonia + NADH + H+ (R00243, EC 1.4.1.3). Catalysed by glutamate dehydrogenase (NAD(P)+): CA264_07200, CA264_17875.
L-Glutamate <=> Ammonia + 2-Oxoglutarate. L-Glutamate + NADP+ + H2O <=> 2-Oxoglutarate + Ammonia + NADPH + H+ (R00248, EC 1.4.1.3). Catalysed by glutamate dehydrogenase (NAD(P)+): CA264_07200, CA264_17875.
L-Glutamate => L-Glutamine. ATP + L-Glutamate + Ammonia <=> ADP + Orthophosphate + L-Glutamine (R00253, EC 6.3.1.2). Catalysed by glutamine synthetase: CA264_05380.
L-Glutamine => Ammonia + L-Glutamate. L-Glutamine + H2O <=> L-Glutamate + Ammonia (R00256, EC 3.5.1.2, 6.3.5.5). Catalysed by carbamoyl-phosphate synthase large subunit: CA264_15430; carbamoyl-phosphate synthase small subunit: CA264_19490; phosphoribosylformylglycinamidine synthase subunit PurQ / glutaminase: CA264_14590.
L-Glutamine => Carbamoyl phosphate. 2 ATP + L-Glutamine + HCO3- + H2O <=> 2 ADP + Orthophosphate + L-Glutamate + Carbamoyl phosphate (R00575, EC 6.3.5.5). Catalysed by carbamoyl-phosphate synthase large subunit: CA264_15430; carbamoyl-phosphate synthase small subunit: CA264_19490.
2-Oxoglutaramate => 2-Oxoglutarate. 2-Oxoglutaramate + H2O <=> 2-Oxoglutarate + Ammonia (R00269, EC 3.5.1.3). Catalysed by omega-amidase: CA264_15860.
L-Glutamine => D-Glucosamine 6-phosphate. L-Glutamine + D-Fructose 6-phosphate <=> L-Glutamate + D-Glucosamine 6-phosphate (R00768, EC 2.6.1.16). Catalysed by glutamine---fructose-6-phosphate transaminase (isomerizing): CA264_17605.
L-Glutamine => 5-Phosphoribosylamine. 5-Phosphoribosylamine + Diphosphate + L-Glutamate <=> L-Glutamine + 5-Phospho-alpha-D-ribose 1-diphosphate + H2O (R01072, EC 2.4.2.14). Catalysed by amidophosphoribosyltransferase: CA264_01745.
(S)-1-Pyrroline-5-carboxylate <=> L-Glutamate. (S)-1-Pyrroline-5-carboxylate + NAD+ + 2 H2O <=> L-Glutamate + NADH + H+ (R00707, EC 1.2.1.88). Catalysed by 1-pyrroline-5-carboxylate dehydrogenase: CA264_14195.
(S)-1-Pyrroline-5-carboxylate <=> L-Glutamate. (S)-1-Pyrroline-5-carboxylate + NADP+ + 2 H2O <=> L-Glutamate + NADPH + H+ (R00708, EC 1.2.1.88). Catalysed by 1-pyrroline-5-carboxylate dehydrogenase: CA264_14195.
L-Alanine <=> Pyruvate. L-Alanine + 2-Oxoglutarate <=> Pyruvate + L-Glutamate (R00258, EC 2.6.1.2). Catalysed by alanine-synthesizing transaminase: CA264_06065.
Pyruvate => L-Alanine. L-Alanine + NAD+ + H2O <=> Pyruvate + Ammonia + NADH + H+ (R00396, EC 1.4.1.1). Catalysed by alanine dehydrogenase: CA264_04350, CA264_12475.
2-Oxosuccinamate => Oxaloacetate. 2-Oxosuccinamate + H2O <=> Oxaloacetate + Ammonia (R00348, EC 3.5.1.3). Catalysed by omega-amidase: CA264_15860.
L-Aspartate <=> Oxaloacetate. L-Aspartate + 2-Oxoglutarate <=> Oxaloacetate + L-Glutamate (R00355, EC 2.6.1.1). Catalysed by aspartate aminotransferase: CA264_01120, CA264_06365, CA264_16265.
L-Asparagine => L-Aspartate. L-Asparagine + H2O <=> L-Aspartate + Ammonia (R00485, EC 3.5.1.1). Catalysed by L-asparaginase: CA264_03920; L-asparaginase / beta-aspartyl-peptidase: CA264_04165, CA264_05825, CA264_20335.
L-Aspartate => Fumarate. L-Aspartate <=> Fumarate + Ammonia (R00490, EC 4.3.1.1). Catalysed by aspartate ammonia-lyase: CA264_18450.
L-Aspartate <=> L-Asparagine. ATP + L-Aspartate + L-Glutamine + H2O <=> AMP + Diphosphate + L-Asparagine + L-Glutamate (R00578, EC 6.3.5.4). Catalysed by asparagine synthase (glutamine-hydrolysing): CA264_12365.
L-Aspartate => N6-(1,2-Dicarboxyethyl)-AMP. GTP + IMP + L-Aspartate <=> GDP + Orthophosphate + N6-(1,2-Dicarboxyethyl)-AMP (R01135, EC 6.3.4.4). Catalysed by adenylosuccinate synthase: CA264_01440.
N6-(1,2-Dicarboxyethyl)-AMP => Fumarate. N6-(1,2-Dicarboxyethyl)-AMP <=> Fumarate + AMP (R01083, EC 4.3.2.2). Catalysed by adenylosuccinate lyase: CA264_01520.
L-Aspartate => N-Carbamoyl-L-aspartate. Carbamoyl phosphate + L-Aspartate <=> Orthophosphate + N-Carbamoyl-L-aspartate (R01397, EC 2.1.3.2). Catalysed by aspartate carbamoyltransferase catalytic subunit: CA264_20465.
L-Aspartate => N-(L-Arginino)succinate. ATP + L-Citrulline + L-Aspartate <=> AMP + Diphosphate + N-(L-Arginino)succinate (R01954, EC 6.3.4.5). Catalysed by argininosuccinate synthase: CA264_06255.
N-(L-Arginino)succinate => Fumarate. N-(L-Arginino)succinate <=> Fumarate + L-Arginine (R01086, EC 4.3.2.1). Catalysed by argininosuccinate lyase: CA264_06225.
